Dimethylallyl diphosphate biosynthesis in Gulosibacter chungangensis

Class: Isoprenoid biosynthesis. Proteins placed by automatic annotation (unreviewed entries).

Sub-pathway: dimethylallyl diphosphate from (2E)-4-hydroxy-3-methylbutenyl diphosphate
Step 1 of 1: 4-hydroxy-3-methylbut-2-enyl diphosphate reductase (EC 1.17.7.4). Genes: ispH (F8O05_08615, A0A7J5BB76)
  dimethylallyl diphosphate + 2 oxidized [2Fe-2S]-[ferredoxin] + H2O = (2E)-4-hydroxy-3-methylbut-2-enyl diphosphate + 2 reduced [2Fe-2S]-[ferredoxin] + 2 H(+) [RHEA:24825]
  isopentenyl diphosphate + 2 oxidized [2Fe-2S]-[ferredoxin] + H2O = (2E)-4-hydroxy-3-methylbut-2-enyl diphosphate + 2 reduced [2Fe-2S]-[ferredoxin] + 2 H(+) [RHEA:24488]
